UMP biosynthesis via salvage pathway in Paenilisteria riparia FSL S10-1204

Class: Pyrimidine metabolism. Proteins placed by automatic annotation (unreviewed entries).

Sub-pathway: UMP from uracil
Step 1 of 1: uracil phosphoribosyltransferase (EC 2.4.2.9). Genes: upp (PRIP_04458, W7D1V8)
  UMP + diphosphate = 5-phospho-alpha-D-ribose 1-diphosphate + uracil [RHEA:13017]

Sub-pathway: UMP from uridine
Step 1 of 1: uridine/cytidine kinase (EC 2.7.1.48). Genes: udk (PRIP_02403, W7DAJ2)
  uridine + ATP = UMP + ADP + H(+) [RHEA:16825]
  cytidine + ATP = CMP + ADP + H(+) [RHEA:24674]
